Gluconeogenesis in Bordetella genomosp. 7

Class: Carbohydrate biosynthesis. Proteins placed by automatic annotation (unreviewed entries).

Member: phosphoenolpyruvate carboxykinase (GTP) (EC 4.1.1.32). Genes: pckG (CAL19_06920, A0A261RKR6)
  oxaloacetate + GTP = phosphoenolpyruvate + GDP + CO2 [RHEA:10388]
Member: pyruvate, water dikinase (EC 2.7.9.2). Genes: CAL19_08765 (A0A261RD80)
  pyruvate + ATP + H2O = phosphoenolpyruvate + AMP + phosphate + 2 H(+) [RHEA:11364]
Member: glucose-6-phosphate isomerase (EC 5.3.1.9). Genes: pgi (CAL19_15125, A0A261QYL6)
  alpha-D-glucose 6-phosphate = beta-D-fructose 6-phosphate [RHEA:11816]
Member: triose-phosphate isomerase (EC 5.3.1.1). Genes: tpiA (CAL19_04105, A0A261RIE2)
  D-glyceraldehyde 3-phosphate = dihydroxyacetone phosphate [RHEA:18585]
